ecModel (Yeast-Species-GEMs, ec_Schizosaccharomyces_pombe_GEM): Glycerophospholipid metabolism (part 1 of 5)
Organism: Schizosaccharomyces pombe
561 reactions and 37 genes.

1. ethanolamine kinase (No1)
   ATP + ethanolamine + 5.1071e-06 prot_Q10276 → ADP + H+ + O-phosphoethanolamine  (cytoplasm)
   Genes: CKI1 [KICH_SCHPO]

2. phosphoethanolamine cytidyltransferase (No1)
   CTP + H+ + O-phosphoethanolamine + 0.00024155 prot_Q9UTI6 → CDP-ethanolamine + diphosphate  (cytoplasm)
   Genes: ECT1 [ECT1_SCHPO]

3. glycerol-3-phosphate dehydrogenase (NAD) (arm)
   dihydroxyacetone phosphate + H+ + NADH → pmet_r_0491  (cytoplasm)
   Genes: GPD1 [YDL022W] or GPD2 [GPD1_SCHPO]

4. glycerol-3-phosphate dehydrogenase (NAD) (No1)
   pmet_r_0491 + 7.1225e-07 prot_Q00055 → glycerol 3-phosphate + NAD  (cytoplasm)
   Genes: GPD1 [YDL022W]

5. glycerol-3-phosphate dehydrogenase (NAD) (No2)
   pmet_r_0491 + 7.1225e-07 prot_P21696 → glycerol 3-phosphate + NAD  (cytoplasm)
   Genes: GPD2 [GPD1_SCHPO]

6. glycerophosphodiester phosphodiesterase (glycerophosphocholine) (No1)
   H2O + sn-glycero-3-phosphocholine + 8.4175e-05 prot_Q9C104 → choline + glycerol 3-phosphate + H+  (cytoplasm)
   Genes: GDE1 [GDE1_SCHPO]

7. choline kinase (No1)
   ATP + choline + 0.00010893 prot_Q10276 → ADP + choline phosphate + H+  (cytoplasm)
   Genes: CKI1 [KICH_SCHPO]

8. choline phosphate cytididyltransferase (No1)
   choline phosphate + CTP + H+ + 8.3417e-06 prot_O74975 → CDP-choline + diphosphate  (cytoplasm)
   Genes: PCT1 [PCY1_SCHPO]

9. glycerol-3-phosphate acyltransferase (16:0), ER membrane (arm)
   palmitoyl-CoA + glycerol 3-phosphate → pmet_r_2308  (endoplasmic reticulum membrane)
   Genes: SCT1 [YOL4_SCHPO] or GPT2 [YKR067W]

10. glycerol-3-phosphate acyltransferase (16:0), ER membrane (No1)
   pmet_r_2308 [endoplasmic reticulum membrane] + 0.0017361 prot_Q9P7P0 [cytoplasm] → CoA [endoplasmic reticulum membrane] + 1-acyl-sn-glycerol 3-phosphate (16:0) [endoplasmic reticulum membrane]
   Genes: SCT1 [YOL4_SCHPO]

11. 1-acyl-sn-glycerol-3-phosphate acyltransferase (1-16:0, 2-16:1), ER membrane (No1)
   palmitoleoyl-CoA(4-) [endoplasmic reticulum membrane] + 1-acyl-sn-glycerol 3-phosphate (16:0) [endoplasmic reticulum membrane] + 8.2305e-06 prot_O42916 [cytoplasm] → CoA [endoplasmic reticulum membrane] + phosphatidate (1-16:0, 2-16:1) [endoplasmic reticulum membrane]
   Genes: ALE1 [ALE1_SCHPO]

12. PA phosphatase (1-16:0, 2-16:1), ER membrane, EC 3.1.3.4
   H2O + phosphatidate (1-16:0, 2-16:1) → phosphate + diglyceride (1-16:0, 2-16:1)  (endoplasmic reticulum membrane)
   Genes: PAH1 [NED1_SCHPO]

13. DAG kinase (1-16:0, 2-16:1), ER membrane (No1)
   diglyceride (1-16:0, 2-16:1) [endoplasmic reticulum membrane] + CTP [endoplasmic reticulum membrane] + 1.3889e-05 prot_P87170 [cytoplasm] → H+ [endoplasmic reticulum membrane] + phosphatidate (1-16:0, 2-16:1) [endoplasmic reticulum membrane] + CDP [endoplasmic reticulum membrane]
   Genes: DGK1 [DGK1_SCHPO]

14. CDP-diacylglycerol synthase (1-16:0, 2-16:1), ER membrane (No1)
   H+ [endoplasmic reticulum membrane] + phosphatidate (1-16:0, 2-16:1) [endoplasmic reticulum membrane] + CTP [endoplasmic reticulum membrane] + 3.1141e-05 prot_Q9P381 [cytoplasm] → diphosphate [endoplasmic reticulum membrane] + CDP-diacylglycerol (1-16:0, 2-16:1) [endoplasmic reticulum membrane]
   Genes: CDS1 [CDSH_SCHPO]

15. PS synthase (1-16:0, 2-16:1), ER membrane (No1)
   CDP-diacylglycerol (1-16:0, 2-16:1) [endoplasmic reticulum membrane] + L-serine [endoplasmic reticulum membrane] + 8.547e-07 prot_O94584 [cytoplasm] → H+ [endoplasmic reticulum membrane] + CMP [endoplasmic reticulum membrane] + phosphatidyl-L-serine (1-16:0, 2-16:1) [endoplasmic reticulum membrane]
   Genes: CHO1 [PSS_SCHPO]

16. PI synthase (1-16:0, 2-16:1), ER membrane (No1)
   CDP-diacylglycerol (1-16:0, 2-16:1) [endoplasmic reticulum membrane] + myo-inositol [endoplasmic reticulum membrane] + 0.00061275 prot_Q10153 [cytoplasm] → H+ [endoplasmic reticulum membrane] + CMP [endoplasmic reticulum membrane] + 1-phosphatidyl-1D-myo-inositol (1-16:0, 2-16:1) [endoplasmic reticulum membrane]
   Genes: PIS1 [PIS_SCHPO]

17. CDP-diacylglycerol synthase (1-16:0, 2-16:1), ER membrane (reversible) (No1)
   diphosphate [endoplasmic reticulum membrane] + CDP-diacylglycerol (1-16:0, 2-16:1) [endoplasmic reticulum membrane] + 3.1141e-05 prot_Q9P381 [cytoplasm] → H+ [endoplasmic reticulum membrane] + phosphatidate (1-16:0, 2-16:1) [endoplasmic reticulum membrane] + CTP [endoplasmic reticulum membrane]
   Genes: CDS1 [CDSH_SCHPO]

18. CDP-diacylglycerol synthase (1-16:1, 2-16:1), ER membrane (No1)
   H+ [endoplasmic reticulum membrane] + phosphatidate (1-16:1, 2-16:1) [endoplasmic reticulum membrane] + CTP [endoplasmic reticulum membrane] + 3.1141e-05 prot_Q9P381 [cytoplasm] → diphosphate [endoplasmic reticulum membrane] + CDP-diacylglycerol (1-16:1, 2-16:1) [endoplasmic reticulum membrane]
   Genes: CDS1 [CDSH_SCHPO]

19. PS synthase (1-16:1, 2-16:1), ER membrane (No1)
   CDP-diacylglycerol (1-16:1, 2-16:1) [endoplasmic reticulum membrane] + L-serine [endoplasmic reticulum membrane] + 8.547e-07 prot_O94584 [cytoplasm] → H+ [endoplasmic reticulum membrane] + CMP [endoplasmic reticulum membrane] + phosphatidyl-L-serine (1-16:1, 2-16:1) [endoplasmic reticulum membrane]
   Genes: CHO1 [PSS_SCHPO]

20. PI synthase (1-16:1, 2-16:1), ER membrane (No1)
   CDP-diacylglycerol (1-16:1, 2-16:1) [endoplasmic reticulum membrane] + myo-inositol [endoplasmic reticulum membrane] + 0.00061275 prot_Q10153 [cytoplasm] → H+ [endoplasmic reticulum membrane] + CMP [endoplasmic reticulum membrane] + 1-phosphatidyl-1D-myo-inositol (1-16:1, 2-16:1) [endoplasmic reticulum membrane]
   Genes: PIS1 [PIS_SCHPO]

21. CDP-diacylglycerol synthase (1-16:1, 2-16:1), ER membrane (reversible) (No1)
   diphosphate [endoplasmic reticulum membrane] + CDP-diacylglycerol (1-16:1, 2-16:1) [endoplasmic reticulum membrane] + 3.1141e-05 prot_Q9P381 [cytoplasm] → H+ [endoplasmic reticulum membrane] + phosphatidate (1-16:1, 2-16:1) [endoplasmic reticulum membrane] + CTP [endoplasmic reticulum membrane]
   Genes: CDS1 [CDSH_SCHPO]

22. PA phosphatase (1-16:1, 2-16:1), ER membrane, EC 3.1.3.4
   H2O + phosphatidate (1-16:1, 2-16:1) → phosphate + diglyceride (1-16:1, 2-16:1)  (endoplasmic reticulum membrane)
   Genes: PAH1 [NED1_SCHPO]

23. DAG kinase (1-16:1, 2-16:1), ER membrane (No1)
   diglyceride (1-16:1, 2-16:1) [endoplasmic reticulum membrane] + CTP [endoplasmic reticulum membrane] + 1.3889e-05 prot_P87170 [cytoplasm] → H+ [endoplasmic reticulum membrane] + phosphatidate (1-16:1, 2-16:1) [endoplasmic reticulum membrane] + CDP [endoplasmic reticulum membrane]
   Genes: DGK1 [DGK1_SCHPO]

24. ethanolaminephosphotransferase (1-16:1, 2-16:1), ER membrane (No1)
   diglyceride (1-16:1, 2-16:1) [endoplasmic reticulum membrane] + CDP-ethanolamine [endoplasmic reticulum membrane] + 0.0046975 prot_P22140 [cytoplasm] → H+ [endoplasmic reticulum membrane] + CMP [endoplasmic reticulum membrane] + phosphatidylethanolamine (1-16:1, 2-16:1) [endoplasmic reticulum membrane]
   Genes: EPT1 [YHR123W]

25. PE methyltransferase (1-16:1, 2-16:1), ER membrane (arm)
   S-adenosyl-L-methionine + phosphatidylethanolamine (1-16:1, 2-16:1) → pmet_r_2489  (endoplasmic reticulum membrane)
   Genes: CHO2 [CHO2_SCHPO] or OPI3 [PLMT_SCHPO]

26. PE methyltransferase (1-16:1, 2-16:1), ER membrane (No1)
   9.7012e-06 prot_O74787 [cytoplasm] + pmet_r_2489 [endoplasmic reticulum membrane] → H+ [endoplasmic reticulum membrane] + S-adenosyl-L-homocysteine [endoplasmic reticulum membrane] + phosphatidyl-N-methylethanolamine (1-16:1, 2-16:1) [endoplasmic reticulum membrane]
   Genes: CHO2 [CHO2_SCHPO]

27. phosphatidyl-N-methylethanolamine methyltransferase (1-16:1, 2-16:1), ER membrane (No1)
   S-adenosyl-L-methionine [endoplasmic reticulum membrane] + phosphatidyl-N-methylethanolamine (1-16:1, 2-16:1) [endoplasmic reticulum membrane] + 3.9683e-05 prot_O74827 [cytoplasm] → H+ [endoplasmic reticulum membrane] + S-adenosyl-L-homocysteine [endoplasmic reticulum membrane] + phosphatidyl-N,N-dimethylethanolamine (1-16:1, 2-16:1) [endoplasmic reticulum membrane]
   Genes: OPI3 [PLMT_SCHPO]

28. phosphatidyl-N,N-dimethylethanolamine methyltransferase (1-16:1, 2-16:1), ER membrane (No1)
   S-adenosyl-L-methionine [endoplasmic reticulum membrane] + phosphatidyl-N,N-dimethylethanolamine (1-16:1, 2-16:1) [endoplasmic reticulum membrane] + 3.9683e-05 prot_O74827 [cytoplasm] → H+ [endoplasmic reticulum membrane] + S-adenosyl-L-homocysteine [endoplasmic reticulum membrane] + phosphatidylcholine (1-16:1, 2-16:1) [endoplasmic reticulum membrane]
   Genes: OPI3 [PLMT_SCHPO]

29. PC phospholipase B (1-16:1, 2-16:1), ER membrane (No1)
   H2O [endoplasmic reticulum membrane] + phosphatidylcholine (1-16:1, 2-16:1) [endoplasmic reticulum membrane] + 2.05e-05 prot_Q9USJ4 [cytoplasm] → H+ [endoplasmic reticulum membrane] + palmitoleate [endoplasmic reticulum membrane] + 1-acylglycerophosphocholine (16:1) [endoplasmic reticulum membrane]
   Genes: NTE1 [NTE1_SCHPO]

30. LPC phospholipase B (16:1), ER membrane (No1)
   H2O [endoplasmic reticulum membrane] + 1-acylglycerophosphocholine (16:1) [endoplasmic reticulum membrane] + 2.05e-05 prot_Q9USJ4 [cytoplasm] → H+ [endoplasmic reticulum membrane] + palmitoleate [endoplasmic reticulum membrane] + sn-glycero-3-phosphocholine [endoplasmic reticulum membrane]
   Genes: NTE1 [NTE1_SCHPO]

31. PE methyltransferase (1-16:1, 2-16:1), ER membrane (No2)
   3.9683e-05 prot_O74827 [cytoplasm] + pmet_r_2489 [endoplasmic reticulum membrane] → H+ [endoplasmic reticulum membrane] + S-adenosyl-L-homocysteine [endoplasmic reticulum membrane] + phosphatidyl-N-methylethanolamine (1-16:1, 2-16:1) [endoplasmic reticulum membrane]
   Genes: OPI3 [PLMT_SCHPO]

32. cholinephosphotransferase (1-16:1, 2-16:1), ER membrane (arm)
   diglyceride (1-16:1, 2-16:1) + CDP-choline → pmet_r_2529  (endoplasmic reticulum membrane)
   Genes: EPT1 [YHR123W] or CPT1 [YF3A_SCHPO]

33. cholinephosphotransferase (1-16:1, 2-16:1), ER membrane (No1)
   0.0046975 prot_P22140 [cytoplasm] + pmet_r_2529 [endoplasmic reticulum membrane] → H+ [endoplasmic reticulum membrane] + CMP [endoplasmic reticulum membrane] + phosphatidylcholine (1-16:1, 2-16:1) [endoplasmic reticulum membrane]
   Genes: EPT1 [YHR123W]

34. cholinephosphotransferase (1-16:1, 2-16:1), ER membrane (No2)
   0.0046975 prot_O13901 [cytoplasm] + pmet_r_2529 [endoplasmic reticulum membrane] → H+ [endoplasmic reticulum membrane] + CMP [endoplasmic reticulum membrane] + phosphatidylcholine (1-16:1, 2-16:1) [endoplasmic reticulum membrane]
   Genes: CPT1 [YF3A_SCHPO]

35. CDP-diacylglycerol synthase (1-18:0, 2-16:1), ER membrane (No1)
   H+ [endoplasmic reticulum membrane] + phosphatidate (1-18:0, 2-16:1) [endoplasmic reticulum membrane] + CTP [endoplasmic reticulum membrane] + 3.1141e-05 prot_Q9P381 [cytoplasm] → diphosphate [endoplasmic reticulum membrane] + CDP-diacylglycerol (1-18:0, 2-16:1) [endoplasmic reticulum membrane]
   Genes: CDS1 [CDSH_SCHPO]

36. PS synthase (1-18:0, 2-16:1), ER membrane (No1)
   CDP-diacylglycerol (1-18:0, 2-16:1) [endoplasmic reticulum membrane] + L-serine [endoplasmic reticulum membrane] + 8.547e-07 prot_O94584 [cytoplasm] → H+ [endoplasmic reticulum membrane] + CMP [endoplasmic reticulum membrane] + phosphatidyl-L-serine (1-18:0, 2-16:1) [endoplasmic reticulum membrane]
   Genes: CHO1 [PSS_SCHPO]

37. PI synthase (1-18:0, 2-16:1), ER membrane (No1)
   CDP-diacylglycerol (1-18:0, 2-16:1) [endoplasmic reticulum membrane] + myo-inositol [endoplasmic reticulum membrane] + 0.00061275 prot_Q10153 [cytoplasm] → H+ [endoplasmic reticulum membrane] + CMP [endoplasmic reticulum membrane] + 1-phosphatidyl-1D-myo-inositol (1-18:0, 2-16:1) [endoplasmic reticulum membrane]
   Genes: PIS1 [PIS_SCHPO]

38. CDP-diacylglycerol synthase (1-18:0, 2-16:1), ER membrane (reversible) (No1)
   diphosphate [endoplasmic reticulum membrane] + CDP-diacylglycerol (1-18:0, 2-16:1) [endoplasmic reticulum membrane] + 3.1141e-05 prot_Q9P381 [cytoplasm] → H+ [endoplasmic reticulum membrane] + phosphatidate (1-18:0, 2-16:1) [endoplasmic reticulum membrane] + CTP [endoplasmic reticulum membrane]
   Genes: CDS1 [CDSH_SCHPO]

39. PA phosphatase (1-18:0, 2-16:1), ER membrane, EC 3.1.3.4
   H2O + phosphatidate (1-18:0, 2-16:1) → phosphate + diglyceride (1-18:0, 2-16:1)  (endoplasmic reticulum membrane)
   Genes: PAH1 [NED1_SCHPO]

40. DAG kinase (1-18:0, 2-16:1), ER membrane (No1)
   diglyceride (1-18:0, 2-16:1) [endoplasmic reticulum membrane] + CTP [endoplasmic reticulum membrane] + 1.3889e-05 prot_P87170 [cytoplasm] → H+ [endoplasmic reticulum membrane] + phosphatidate (1-18:0, 2-16:1) [endoplasmic reticulum membrane] + CDP [endoplasmic reticulum membrane]
   Genes: DGK1 [DGK1_SCHPO]

41. ethanolaminephosphotransferase (1-18:0, 2-16:1), ER membrane (No1)
   diglyceride (1-18:0, 2-16:1) [endoplasmic reticulum membrane] + CDP-ethanolamine [endoplasmic reticulum membrane] + 0.0046975 prot_P22140 [cytoplasm] → H+ [endoplasmic reticulum membrane] + CMP [endoplasmic reticulum membrane] + phosphatidylethanolamine (1-18:0, 2-16:1) [endoplasmic reticulum membrane]
   Genes: EPT1 [YHR123W]

42. PE methyltransferase (1-18:0, 2-16:1), ER membrane (arm)
   S-adenosyl-L-methionine + phosphatidylethanolamine (1-18:0, 2-16:1) → pmet_r_2490  (endoplasmic reticulum membrane)
   Genes: CHO2 [CHO2_SCHPO] or OPI3 [PLMT_SCHPO]

43. PE methyltransferase (1-18:0, 2-16:1), ER membrane (No1)
   9.7012e-06 prot_O74787 [cytoplasm] + pmet_r_2490 [endoplasmic reticulum membrane] → H+ [endoplasmic reticulum membrane] + S-adenosyl-L-homocysteine [endoplasmic reticulum membrane] + phosphatidyl-N-methylethanolamine (1-18:0, 2-16:1) [endoplasmic reticulum membrane]
   Genes: CHO2 [CHO2_SCHPO]

44. phosphatidyl-N-methylethanolamine methyltransferase (1-18:0, 2-16:1), ER membrane (No1)
   S-adenosyl-L-methionine [endoplasmic reticulum membrane] + phosphatidyl-N-methylethanolamine (1-18:0, 2-16:1) [endoplasmic reticulum membrane] + 3.9683e-05 prot_O74827 [cytoplasm] → H+ [endoplasmic reticulum membrane] + S-adenosyl-L-homocysteine [endoplasmic reticulum membrane] + phosphatidyl-N,N-dimethylethanolamine (1-18:0, 2-16:1) [endoplasmic reticulum membrane]
   Genes: OPI3 [PLMT_SCHPO]

45. phosphatidyl-N,N-dimethylethanolamine methyltransferase (1-18:0, 2-16:1), ER membrane (No1)
   S-adenosyl-L-methionine [endoplasmic reticulum membrane] + phosphatidyl-N,N-dimethylethanolamine (1-18:0, 2-16:1) [endoplasmic reticulum membrane] + 3.9683e-05 prot_O74827 [cytoplasm] → H+ [endoplasmic reticulum membrane] + S-adenosyl-L-homocysteine [endoplasmic reticulum membrane] + phosphatidylcholine (1-18:0, 2-16:1) [endoplasmic reticulum membrane]
   Genes: OPI3 [PLMT_SCHPO]

46. PC phospholipase B (1-18:0, 2-16:1), ER membrane (No1)
   H2O [endoplasmic reticulum membrane] + phosphatidylcholine (1-18:0, 2-16:1) [endoplasmic reticulum membrane] + 2.05e-05 prot_Q9USJ4 [cytoplasm] → H+ [endoplasmic reticulum membrane] + palmitoleate [endoplasmic reticulum membrane] + 1-acylglycerophosphocholine (18:0) [endoplasmic reticulum membrane]
   Genes: NTE1 [NTE1_SCHPO]

47. LPC phospholipase B (18:0), ER membrane (No1)
   H2O [endoplasmic reticulum membrane] + 1-acylglycerophosphocholine (18:0) [endoplasmic reticulum membrane] + 2.05e-05 prot_Q9USJ4 [cytoplasm] → H+ [endoplasmic reticulum membrane] + stearate [endoplasmic reticulum membrane] + sn-glycero-3-phosphocholine [endoplasmic reticulum membrane]
   Genes: NTE1 [NTE1_SCHPO]

48. PE methyltransferase (1-18:0, 2-16:1), ER membrane (No2)
   3.9683e-05 prot_O74827 [cytoplasm] + pmet_r_2490 [endoplasmic reticulum membrane] → H+ [endoplasmic reticulum membrane] + S-adenosyl-L-homocysteine [endoplasmic reticulum membrane] + phosphatidyl-N-methylethanolamine (1-18:0, 2-16:1) [endoplasmic reticulum membrane]
   Genes: OPI3 [PLMT_SCHPO]

49. cholinephosphotransferase (1-18:0, 2-16:1), ER membrane (arm)
   diglyceride (1-18:0, 2-16:1) + CDP-choline → pmet_r_2530  (endoplasmic reticulum membrane)
   Genes: EPT1 [YHR123W] or CPT1 [YF3A_SCHPO]

50. cholinephosphotransferase (1-18:0, 2-16:1), ER membrane (No1)
   0.0046975 prot_P22140 [cytoplasm] + pmet_r_2530 [endoplasmic reticulum membrane] → H+ [endoplasmic reticulum membrane] + CMP [endoplasmic reticulum membrane] + phosphatidylcholine (1-18:0, 2-16:1) [endoplasmic reticulum membrane]
   Genes: EPT1 [YHR123W]

51. cholinephosphotransferase (1-18:0, 2-16:1), ER membrane (No2)
   0.0046975 prot_O13901 [cytoplasm] + pmet_r_2530 [endoplasmic reticulum membrane] → H+ [endoplasmic reticulum membrane] + CMP [endoplasmic reticulum membrane] + phosphatidylcholine (1-18:0, 2-16:1) [endoplasmic reticulum membrane]
   Genes: CPT1 [YF3A_SCHPO]

52. CDP-diacylglycerol synthase (1-18:1, 2-16:1), ER membrane (No1)
   H+ [endoplasmic reticulum membrane] + phosphatidate (1-18:1, 2-16:1) [endoplasmic reticulum membrane] + CTP [endoplasmic reticulum membrane] + 3.1141e-05 prot_Q9P381 [cytoplasm] → diphosphate [endoplasmic reticulum membrane] + CDP-diacylglycerol (1-18:1, 2-16:1) [endoplasmic reticulum membrane]
   Genes: CDS1 [CDSH_SCHPO]

53. PS synthase (1-18:1, 2-16:1), ER membrane (No1)
   CDP-diacylglycerol (1-18:1, 2-16:1) [endoplasmic reticulum membrane] + L-serine [endoplasmic reticulum membrane] + 8.547e-07 prot_O94584 [cytoplasm] → H+ [endoplasmic reticulum membrane] + CMP [endoplasmic reticulum membrane] + phosphatidyl-L-serine (1-18:1, 2-16:1) [endoplasmic reticulum membrane]
   Genes: CHO1 [PSS_SCHPO]

54. PI synthase (1-18:1, 2-16:1), ER membrane (No1)
   CDP-diacylglycerol (1-18:1, 2-16:1) [endoplasmic reticulum membrane] + myo-inositol [endoplasmic reticulum membrane] + 0.00061275 prot_Q10153 [cytoplasm] → H+ [endoplasmic reticulum membrane] + CMP [endoplasmic reticulum membrane] + 1-phosphatidyl-1D-myo-inositol (1-18:1, 2-16:1) [endoplasmic reticulum membrane]
   Genes: PIS1 [PIS_SCHPO]

55. CDP-diacylglycerol synthase (1-18:1, 2-16:1), ER membrane (reversible) (No1)
   diphosphate [endoplasmic reticulum membrane] + CDP-diacylglycerol (1-18:1, 2-16:1) [endoplasmic reticulum membrane] + 3.1141e-05 prot_Q9P381 [cytoplasm] → H+ [endoplasmic reticulum membrane] + phosphatidate (1-18:1, 2-16:1) [endoplasmic reticulum membrane] + CTP [endoplasmic reticulum membrane]
   Genes: CDS1 [CDSH_SCHPO]

56. PA phosphatase (1-18:1, 2-16:1), ER membrane, EC 3.1.3.4
   H2O + phosphatidate (1-18:1, 2-16:1) → phosphate + diglyceride (1-18:1, 2-16:1)  (endoplasmic reticulum membrane)
   Genes: PAH1 [NED1_SCHPO]

57. DAG kinase (1-18:1, 2-16:1), ER membrane (No1)
   diglyceride (1-18:1, 2-16:1) [endoplasmic reticulum membrane] + CTP [endoplasmic reticulum membrane] + 1.3889e-05 prot_P87170 [cytoplasm] → H+ [endoplasmic reticulum membrane] + phosphatidate (1-18:1, 2-16:1) [endoplasmic reticulum membrane] + CDP [endoplasmic reticulum membrane]
   Genes: DGK1 [DGK1_SCHPO]

58. ethanolaminephosphotransferase (1-18:1, 2-16:1), ER membrane (No1)
   diglyceride (1-18:1, 2-16:1) [endoplasmic reticulum membrane] + CDP-ethanolamine [endoplasmic reticulum membrane] + 0.0046975 prot_P22140 [cytoplasm] → H+ [endoplasmic reticulum membrane] + CMP [endoplasmic reticulum membrane] + phosphatidylethanolamine (1-18:1, 2-16:1) [endoplasmic reticulum membrane]
   Genes: EPT1 [YHR123W]

59. PE methyltransferase (1-18:1, 2-16:1), ER membrane (arm)
   S-adenosyl-L-methionine + phosphatidylethanolamine (1-18:1, 2-16:1) → pmet_r_2491  (endoplasmic reticulum membrane)
   Genes: CHO2 [CHO2_SCHPO] or OPI3 [PLMT_SCHPO]

60. PE methyltransferase (1-18:1, 2-16:1), ER membrane (No1)
   9.7012e-06 prot_O74787 [cytoplasm] + pmet_r_2491 [endoplasmic reticulum membrane] → H+ [endoplasmic reticulum membrane] + S-adenosyl-L-homocysteine [endoplasmic reticulum membrane] + phosphatidyl-N-methylethanolamine (1-18:1, 2-16:1) [endoplasmic reticulum membrane]
   Genes: CHO2 [CHO2_SCHPO]

61. phosphatidyl-N-methylethanolamine methyltransferase (1-18:1, 2-16:1), ER membrane (No1)
   S-adenosyl-L-methionine [endoplasmic reticulum membrane] + phosphatidyl-N-methylethanolamine (1-18:1, 2-16:1) [endoplasmic reticulum membrane] + 3.9683e-05 prot_O74827 [cytoplasm] → H+ [endoplasmic reticulum membrane] + S-adenosyl-L-homocysteine [endoplasmic reticulum membrane] + phosphatidyl-N,N-dimethylethanolamine (1-18:1, 2-16:1) [endoplasmic reticulum membrane]
   Genes: OPI3 [PLMT_SCHPO]

62. phosphatidyl-N,N-dimethylethanolamine methyltransferase (1-18:1, 2-16:1), ER membrane (No1)
   S-adenosyl-L-methionine [endoplasmic reticulum membrane] + phosphatidyl-N,N-dimethylethanolamine (1-18:1, 2-16:1) [endoplasmic reticulum membrane] + 3.9683e-05 prot_O74827 [cytoplasm] → H+ [endoplasmic reticulum membrane] + S-adenosyl-L-homocysteine [endoplasmic reticulum membrane] + phosphatidylcholine (1-18:1, 2-16:1) [endoplasmic reticulum membrane]
   Genes: OPI3 [PLMT_SCHPO]

63. PC phospholipase B (1-18:1, 2-16:1), ER membrane (No1)
   H2O [endoplasmic reticulum membrane] + phosphatidylcholine (1-18:1, 2-16:1) [endoplasmic reticulum membrane] + 2.05e-05 prot_Q9USJ4 [cytoplasm] → H+ [endoplasmic reticulum membrane] + palmitoleate [endoplasmic reticulum membrane] + 1-acylglycerophosphocholine (18:1) [endoplasmic reticulum membrane]
   Genes: NTE1 [NTE1_SCHPO]

64. LPC phospholipase B (18:1), ER membrane (No1)
   H2O [endoplasmic reticulum membrane] + 1-acylglycerophosphocholine (18:1) [endoplasmic reticulum membrane] + 2.05e-05 prot_Q9USJ4 [cytoplasm] → H+ [endoplasmic reticulum membrane] + oleate [endoplasmic reticulum membrane] + sn-glycero-3-phosphocholine [endoplasmic reticulum membrane]
   Genes: NTE1 [NTE1_SCHPO]

65. PE methyltransferase (1-18:1, 2-16:1), ER membrane (No2)
   3.9683e-05 prot_O74827 [cytoplasm] + pmet_r_2491 [endoplasmic reticulum membrane] → H+ [endoplasmic reticulum membrane] + S-adenosyl-L-homocysteine [endoplasmic reticulum membrane] + phosphatidyl-N-methylethanolamine (1-18:1, 2-16:1) [endoplasmic reticulum membrane]
   Genes: OPI3 [PLMT_SCHPO]

66. cholinephosphotransferase (1-18:1, 2-16:1), ER membrane (arm)
   diglyceride (1-18:1, 2-16:1) + CDP-choline → pmet_r_2531  (endoplasmic reticulum membrane)
   Genes: EPT1 [YHR123W] or CPT1 [YF3A_SCHPO]

67. cholinephosphotransferase (1-18:1, 2-16:1), ER membrane (No1)
   0.0046975 prot_P22140 [cytoplasm] + pmet_r_2531 [endoplasmic reticulum membrane] → H+ [endoplasmic reticulum membrane] + CMP [endoplasmic reticulum membrane] + phosphatidylcholine (1-18:1, 2-16:1) [endoplasmic reticulum membrane]
   Genes: EPT1 [YHR123W]

68. cholinephosphotransferase (1-18:1, 2-16:1), ER membrane (No2)
   0.0046975 prot_O13901 [cytoplasm] + pmet_r_2531 [endoplasmic reticulum membrane] → H+ [endoplasmic reticulum membrane] + CMP [endoplasmic reticulum membrane] + phosphatidylcholine (1-18:1, 2-16:1) [endoplasmic reticulum membrane]
   Genes: CPT1 [YF3A_SCHPO]

69. CDP-diacylglycerol synthase (1-16:0, 2-18:1), ER membrane (No1)
   H+ [endoplasmic reticulum membrane] + phosphatidate (1-16:0, 2-18:1) [endoplasmic reticulum membrane] + CTP [endoplasmic reticulum membrane] + 3.1141e-05 prot_Q9P381 [cytoplasm] → diphosphate [endoplasmic reticulum membrane] + CDP-diacylglycerol (1-16:0, 2-18:1) [endoplasmic reticulum membrane]
   Genes: CDS1 [CDSH_SCHPO]

70. PS synthase (1-16:0, 2-18:1), ER membrane (No1)
   CDP-diacylglycerol (1-16:0, 2-18:1) [endoplasmic reticulum membrane] + L-serine [endoplasmic reticulum membrane] + 8.547e-07 prot_O94584 [cytoplasm] → H+ [endoplasmic reticulum membrane] + CMP [endoplasmic reticulum membrane] + phosphatidyl-L-serine (1-16:0, 2-18:1) [endoplasmic reticulum membrane]
   Genes: CHO1 [PSS_SCHPO]

71. PI synthase (1-16:0, 2-18:1), ER membrane (No1)
   CDP-diacylglycerol (1-16:0, 2-18:1) [endoplasmic reticulum membrane] + myo-inositol [endoplasmic reticulum membrane] + 0.00061275 prot_Q10153 [cytoplasm] → H+ [endoplasmic reticulum membrane] + CMP [endoplasmic reticulum membrane] + 1-phosphatidyl-1D-myo-inositol (1-16:0, 2-18:1) [endoplasmic reticulum membrane]
   Genes: PIS1 [PIS_SCHPO]

72. CDP-diacylglycerol synthase (1-16:0, 2-18:1), ER membrane (reversible) (No1)
   diphosphate [endoplasmic reticulum membrane] + CDP-diacylglycerol (1-16:0, 2-18:1) [endoplasmic reticulum membrane] + 3.1141e-05 prot_Q9P381 [cytoplasm] → H+ [endoplasmic reticulum membrane] + phosphatidate (1-16:0, 2-18:1) [endoplasmic reticulum membrane] + CTP [endoplasmic reticulum membrane]
   Genes: CDS1 [CDSH_SCHPO]

73. PA phosphatase (1-16:0, 2-18:1), ER membrane, EC 3.1.3.4
   H2O + phosphatidate (1-16:0, 2-18:1) → phosphate + diglyceride (1-16:0, 2-18:1)  (endoplasmic reticulum membrane)
   Genes: PAH1 [NED1_SCHPO]

74. DAG kinase (1-16:0, 2-18:1), ER membrane (No1)
   diglyceride (1-16:0, 2-18:1) [endoplasmic reticulum membrane] + CTP [endoplasmic reticulum membrane] + 1.3889e-05 prot_P87170 [cytoplasm] → H+ [endoplasmic reticulum membrane] + phosphatidate (1-16:0, 2-18:1) [endoplasmic reticulum membrane] + CDP [endoplasmic reticulum membrane]
   Genes: DGK1 [DGK1_SCHPO]

75. ethanolaminephosphotransferase (1-16:0, 2-18:1), ER membrane (No1)
   diglyceride (1-16:0, 2-18:1) [endoplasmic reticulum membrane] + CDP-ethanolamine [endoplasmic reticulum membrane] + 0.0046975 prot_P22140 [cytoplasm] → H+ [endoplasmic reticulum membrane] + CMP [endoplasmic reticulum membrane] + phosphatidylethanolamine (1-16:0, 2-18:1) [endoplasmic reticulum membrane]
   Genes: EPT1 [YHR123W]

76. PE methyltransferase (1-16:0, 2-18:1), ER membrane (arm)
   S-adenosyl-L-methionine + phosphatidylethanolamine (1-16:0, 2-18:1) → pmet_r_2492  (endoplasmic reticulum membrane)
   Genes: CHO2 [CHO2_SCHPO] or OPI3 [PLMT_SCHPO]

77. PE methyltransferase (1-16:0, 2-18:1), ER membrane (No1)
   9.7012e-06 prot_O74787 [cytoplasm] + pmet_r_2492 [endoplasmic reticulum membrane] → H+ [endoplasmic reticulum membrane] + S-adenosyl-L-homocysteine [endoplasmic reticulum membrane] + phosphatidyl-N-methylethanolamine (1-16:0, 2-18:1) [endoplasmic reticulum membrane]
   Genes: CHO2 [CHO2_SCHPO]

78. phosphatidyl-N-methylethanolamine methyltransferase (1-16:0, 2-18:1), ER membrane (No1)
   S-adenosyl-L-methionine [endoplasmic reticulum membrane] + phosphatidyl-N-methylethanolamine (1-16:0, 2-18:1) [endoplasmic reticulum membrane] + 3.9683e-05 prot_O74827 [cytoplasm] → H+ [endoplasmic reticulum membrane] + S-adenosyl-L-homocysteine [endoplasmic reticulum membrane] + phosphatidyl-N,N-dimethylethanolamine (1-16:0, 2-18:1) [endoplasmic reticulum membrane]
   Genes: OPI3 [PLMT_SCHPO]

79. phosphatidyl-N,N-dimethylethanolamine methyltransferase (1-16:0, 2-18:1), ER membrane (No1)
   S-adenosyl-L-methionine [endoplasmic reticulum membrane] + phosphatidyl-N,N-dimethylethanolamine (1-16:0, 2-18:1) [endoplasmic reticulum membrane] + 3.9683e-05 prot_O74827 [cytoplasm] → H+ [endoplasmic reticulum membrane] + S-adenosyl-L-homocysteine [endoplasmic reticulum membrane] + phosphatidylcholine (1-16:0, 2-18:1) [endoplasmic reticulum membrane]
   Genes: OPI3 [PLMT_SCHPO]

80. PC phospholipase B (1-16:0, 2-18:1), ER membrane (No1)
   H2O [endoplasmic reticulum membrane] + phosphatidylcholine (1-16:0, 2-18:1) [endoplasmic reticulum membrane] + 2.05e-05 prot_Q9USJ4 [cytoplasm] → H+ [endoplasmic reticulum membrane] + oleate [endoplasmic reticulum membrane] + 1-acylglycerophosphocholine (16:0) [endoplasmic reticulum membrane]
   Genes: NTE1 [NTE1_SCHPO]

81. LPC phospholipase B (16:0), ER membrane (No1)
   H2O [endoplasmic reticulum membrane] + 1-acylglycerophosphocholine (16:0) [endoplasmic reticulum membrane] + 2.05e-05 prot_Q9USJ4 [cytoplasm] → H+ [endoplasmic reticulum membrane] + palmitate [endoplasmic reticulum membrane] + sn-glycero-3-phosphocholine [endoplasmic reticulum membrane]
   Genes: NTE1 [NTE1_SCHPO]

82. PE methyltransferase (1-16:0, 2-18:1), ER membrane (No2)
   3.9683e-05 prot_O74827 [cytoplasm] + pmet_r_2492 [endoplasmic reticulum membrane] → H+ [endoplasmic reticulum membrane] + S-adenosyl-L-homocysteine [endoplasmic reticulum membrane] + phosphatidyl-N-methylethanolamine (1-16:0, 2-18:1) [endoplasmic reticulum membrane]
   Genes: OPI3 [PLMT_SCHPO]

83. cholinephosphotransferase (1-16:0, 2-18:1), ER membrane (arm)
   diglyceride (1-16:0, 2-18:1) + CDP-choline → pmet_r_2532  (endoplasmic reticulum membrane)
   Genes: EPT1 [YHR123W] or CPT1 [YF3A_SCHPO]

84. cholinephosphotransferase (1-16:0, 2-18:1), ER membrane (No1)
   0.0046975 prot_P22140 [cytoplasm] + pmet_r_2532 [endoplasmic reticulum membrane] → H+ [endoplasmic reticulum membrane] + CMP [endoplasmic reticulum membrane] + phosphatidylcholine (1-16:0, 2-18:1) [endoplasmic reticulum membrane]
   Genes: EPT1 [YHR123W]

85. cholinephosphotransferase (1-16:0, 2-18:1), ER membrane (No2)
   0.0046975 prot_O13901 [cytoplasm] + pmet_r_2532 [endoplasmic reticulum membrane] → H+ [endoplasmic reticulum membrane] + CMP [endoplasmic reticulum membrane] + phosphatidylcholine (1-16:0, 2-18:1) [endoplasmic reticulum membrane]
   Genes: CPT1 [YF3A_SCHPO]

86. CDP-diacylglycerol synthase (1-16:1, 2-18:1), ER membrane (No1)
   H+ [endoplasmic reticulum membrane] + phosphatidate (1-16:1, 2-18:1) [endoplasmic reticulum membrane] + CTP [endoplasmic reticulum membrane] + 3.1141e-05 prot_Q9P381 [cytoplasm] → diphosphate [endoplasmic reticulum membrane] + CDP-diacylglycerol (1-16:1, 2-18:1) [endoplasmic reticulum membrane]
   Genes: CDS1 [CDSH_SCHPO]

87. PS synthase (1-16:1, 2-18:1), ER membrane (No1)
   CDP-diacylglycerol (1-16:1, 2-18:1) [endoplasmic reticulum membrane] + L-serine [endoplasmic reticulum membrane] + 8.547e-07 prot_O94584 [cytoplasm] → H+ [endoplasmic reticulum membrane] + CMP [endoplasmic reticulum membrane] + phosphatidyl-L-serine (1-16:1, 2-18:1) [endoplasmic reticulum membrane]
   Genes: CHO1 [PSS_SCHPO]

88. PI synthase (1-16:1, 2-18:1), ER membrane (No1)
   CDP-diacylglycerol (1-16:1, 2-18:1) [endoplasmic reticulum membrane] + myo-inositol [endoplasmic reticulum membrane] + 0.00061275 prot_Q10153 [cytoplasm] → H+ [endoplasmic reticulum membrane] + CMP [endoplasmic reticulum membrane] + 1-phosphatidyl-1D-myo-inositol (1-16:1, 2-18:1) [endoplasmic reticulum membrane]
   Genes: PIS1 [PIS_SCHPO]

89. CDP-diacylglycerol synthase (1-16:1, 2-18:1), ER membrane (reversible) (No1)
   diphosphate [endoplasmic reticulum membrane] + CDP-diacylglycerol (1-16:1, 2-18:1) [endoplasmic reticulum membrane] + 3.1141e-05 prot_Q9P381 [cytoplasm] → H+ [endoplasmic reticulum membrane] + phosphatidate (1-16:1, 2-18:1) [endoplasmic reticulum membrane] + CTP [endoplasmic reticulum membrane]
   Genes: CDS1 [CDSH_SCHPO]

90. PA phosphatase (1-16:1, 2-18:1), ER membrane, EC 3.1.3.4
   H2O + phosphatidate (1-16:1, 2-18:1) → phosphate + diglyceride (1-16:1, 2-18:1)  (endoplasmic reticulum membrane)
   Genes: PAH1 [NED1_SCHPO]

91. DAG kinase (1-16:1, 2-18:1), ER membrane (No1)
   diglyceride (1-16:1, 2-18:1) [endoplasmic reticulum membrane] + CTP [endoplasmic reticulum membrane] + 1.3889e-05 prot_P87170 [cytoplasm] → H+ [endoplasmic reticulum membrane] + phosphatidate (1-16:1, 2-18:1) [endoplasmic reticulum membrane] + CDP [endoplasmic reticulum membrane]
   Genes: DGK1 [DGK1_SCHPO]

92. ethanolaminephosphotransferase (1-16:1, 2-18:1), ER membrane (No1)
   diglyceride (1-16:1, 2-18:1) [endoplasmic reticulum membrane] + CDP-ethanolamine [endoplasmic reticulum membrane] + 0.0046975 prot_P22140 [cytoplasm] → H+ [endoplasmic reticulum membrane] + CMP [endoplasmic reticulum membrane] + phosphatidylethanolamine (1-16:1, 2-18:1) [endoplasmic reticulum membrane]
   Genes: EPT1 [YHR123W]

93. PE methyltransferase (1-16:1, 2-18:1), ER membrane (arm)
   S-adenosyl-L-methionine + phosphatidylethanolamine (1-16:1, 2-18:1) → pmet_r_2493  (endoplasmic reticulum membrane)
   Genes: CHO2 [CHO2_SCHPO] or OPI3 [PLMT_SCHPO]

94. PE methyltransferase (1-16:1, 2-18:1), ER membrane (No1)
   9.7012e-06 prot_O74787 [cytoplasm] + pmet_r_2493 [endoplasmic reticulum membrane] → H+ [endoplasmic reticulum membrane] + S-adenosyl-L-homocysteine [endoplasmic reticulum membrane] + phosphatidyl-N-methylethanolamine (1-16:1, 2-18:1) [endoplasmic reticulum membrane]
   Genes: CHO2 [CHO2_SCHPO]

95. phosphatidyl-N-methylethanolamine methyltransferase (1-16:1, 2-18:1), ER membrane (No1)
   S-adenosyl-L-methionine [endoplasmic reticulum membrane] + phosphatidyl-N-methylethanolamine (1-16:1, 2-18:1) [endoplasmic reticulum membrane] + 3.9683e-05 prot_O74827 [cytoplasm] → H+ [endoplasmic reticulum membrane] + S-adenosyl-L-homocysteine [endoplasmic reticulum membrane] + phosphatidyl-N,N-dimethylethanolamine (1-16:1, 2-18:1) [endoplasmic reticulum membrane]
   Genes: OPI3 [PLMT_SCHPO]

96. phosphatidyl-N,N-dimethylethanolamine methyltransferase (1-16:1, 2-18:1), ER membrane (No1)
   S-adenosyl-L-methionine [endoplasmic reticulum membrane] + phosphatidyl-N,N-dimethylethanolamine (1-16:1, 2-18:1) [endoplasmic reticulum membrane] + 3.9683e-05 prot_O74827 [cytoplasm] → H+ [endoplasmic reticulum membrane] + S-adenosyl-L-homocysteine [endoplasmic reticulum membrane] + phosphatidylcholine (1-16:1, 2-18:1) [endoplasmic reticulum membrane]
   Genes: OPI3 [PLMT_SCHPO]

97. PC phospholipase B (1-16:1, 2-18:1), ER membrane (No1)
   H2O [endoplasmic reticulum membrane] + phosphatidylcholine (1-16:1, 2-18:1) [endoplasmic reticulum membrane] + 2.05e-05 prot_Q9USJ4 [cytoplasm] → H+ [endoplasmic reticulum membrane] + oleate [endoplasmic reticulum membrane] + 1-acylglycerophosphocholine (16:1) [endoplasmic reticulum membrane]
   Genes: NTE1 [NTE1_SCHPO]